FoxO signaling pathway - Rattus norvegicus (rat)
KEGG pathway rno04068
Organism: Rattus norvegicus (rat) (Eukaryotes > Animals > Mammals > Rodents)
The steps and any description are KEGG's general ones. This genome's genes are matched to them by orthology.
Class: Environmental Information Processing > Signal transduction

The forkhead box O (FOXO) family of transcription factors regulates the expression of genes in cellular physiological events including apoptosis, cell-cycle control, glucose metabolism, oxidative stress resistance, and longevity. A central regulatory mechanism of FOXO proteins is phosphorylation by the serine-threonine kinase Akt/protein kinase B (Akt/PKB), downstream of phosphatidylinositol 3-kinase (PI3K), in response to insulin or several growth factors. Phosphorylation at three conserved residues results in the export of FOXO proteins from the nucleus to the cytoplasm, thereby decreasing expression of FOXO target genes. In contrast, the stress-activated c-Jun N-terminal kinase (JNK) and the energy sensing AMP-activated protein kinase (AMPK), upon oxidative and nutrient stress stimuli phosphorylate and activate FoxOs. Aside from PKB, JNK and AMPK, FOXOs are regulated by multiple players through several post-translational modifications, including phosphorylation, but also acetylation, methylation and ubiquitylation.

## Interactions and regulation (reference wiring, genes placed by orthology)
Tgfb1/Tgfb2/Tgfb3 activates Tgfbr1/Tgfbr2.
Tgfbr1/Tgfbr2 activates Smad3.
ADP activates Stk11.
Stk11 activates Prkaa1 group (Prkaa1, Prkaa2, Prkab2, Prkab1, Prkag1, Prkag3, Prkag2) and Foxo1 group (Foxo1, Foxo3, Foxo4, Foxo6) by phosphorylation.
Prkaa1 group activates Foxo1 group by phosphorylation.
AMP activates Stk11.
Smad4 activates Smad3.
Mapk8/Mapk10/Mapk9 activates Foxo1 group by phosphorylation.
Stk4 activates Foxo1 group by phosphorylation.
Nlk inhibits Foxo1 group by phosphorylation.
Igf1 activates Igf1r.
Igf1r activates Irs1 group (Irs1, Irs2, Irs3, Irs4).
Irs1 group activates Pik3ca group (Pik3ca, Pik3cd, Pik3cb, Pik3r1, Pik3r2, Pik3r3, 134484121 [PIK3CA_B_D]).
Pik3ca group activates Phosphatidylinositol-3,4,5-trisphosphate.
Phosphatidylinositol-3,4,5-trisphosphate activates Pdpk1.
Pdpk1 activates Chuk/Ikbkb, Akt1/Akt2/Akt3 and Sgk1/Sgk2/Sgk3 by phosphorylation.
Sgk1/Sgk2/Sgk3 inhibits Foxo1 group by phosphorylation.
Akt1/Akt2/Akt3 activates Chuk/Ikbkb by phosphorylation.
Akt1/Akt2/Akt3 inhibits Foxo1 group by phosphorylation.
Chuk/Ikbkb inhibits Foxo1 group by phosphorylation.
Chuk/Ikbkb inhibits Pten.
Pten inhibits Phosphatidylinositol-3,4,5-trisphosphate by dephosphorylation.
Ins1/Ins2 activates Insr.
Insr activates Irs1 group.
Setd7 inhibits Foxo1 group by methylation.
L-Glutamate activates Grm1.
Grm1 binds Homer1/Homer2/Homer3 and Agap2.
Homer1/Homer2/Homer3 indirectly activates Pik3ca group.
Agap2 indirectly activates Pik3ca group.
Il6 indirectly activates Stat3.
Stat3 activates Foxo1 group.
Il10 indirectly activates Stat3.
Csnk1e activates Foxo1 group by phosphorylation.
Mapk13 group (Mapk13, Mapk12, Mapk11, Mapk14) activates Foxo1 group by phosphorylation.
Cdk2 inhibits Foxo1 group by phosphorylation.
Prmt1l1/Prmt1 activates Foxo1 group by methylation.
Usp7 inhibits Foxo1 group.
Foxo1 group induces expression of Ccnb1/Ccnb2/Ccnb3, Ccnd1/Ccnd2, Ccng2, Cdkn2b, Cdkn2d, Cdkn1a, Cdkn1b, Rbl2, Plk1 group (Plk1, Plk2, Plk3, Plk4), Gadd45a/Gadd45g/Gadd45b, Faslg, Bcl2l11, Tnfsf10, Bcl6, Bnip3, Atg12, Gabarapl4 group (Gabarapl4, Gabarap, Gabarapl2, Gabarapl1, 134484162 [GABARAP]), Cat, Sod2, Atm, Pck2/Pck1, G6pc1/G6pc3, Il7r, Klf2, S1pr1/S1pr4, Rag1/Rag2, Fbxo32/Fbxo25 and Depp1.
Egf activates Egfr.
Egfr activates Grb2.
Grb2 activates Sos1/Sos2.
Sos1/Sos2 activates Hras group (Hras, Hrasl1, Kras, Nras).
Hras group activates Braf/Raf1/Araf.
Braf/Raf1/Araf activates Map2k1/Map2k2 by phosphorylation.
Map2k1/Map2k2 activates Mapk1/Mapk3 by phosphorylation.
Mapk1/Mapk3 inhibits Foxo1 group by phosphorylation.

## Genes
Prmt1l1 (100361025): protein arginine N-methyltransferase 1-like [K11434; EC 2.1.1.319]
Braf (114486): serine/threonine-protein kinase B-raf isoform X6 [K04365; EC 2.7.11.1]
Cdkn1a (114851): cyclin-dependent kinase inhibitor 1 [K06625]
Mapk8 (116554): mitogen-activated protein kinase 8 [K04440; EC 2.7.11.24]
Mapk1 (116590): mitogen-activated protein kinase 1 [K04371; EC 2.7.11.24]
Gabarapl4 (120098596): gamma-aminobutyric acid receptor-associated protein-like 2 [K08341]
134484121: LOW QUALITY PROTEIN: phosphatidylinositol 4,5-bisphosphate 3-kinase catalytic subunit alpha isoform-like [K00922; EC 2.7.1.153]
134484162: gamma-aminobutyric acid receptor-associated protein-like 2 [K08341]
Map2k1 (170851): dual specificity mitogen-activated protein kinase kinase 1 [K04368; EC 2.7.12.2]
Pik3ca (170911): phosphatidylinositol 4,5-bisphosphate 3-kinase catalytic subunit alpha isoform [K00922; EC 2.7.1.153]
Ep300 (170915): LOW QUALITY PROTEIN: histone acetyltransferase p300 [K04498; EC 2.3.1.48]
Fbxo32 (171043): F-box only protein 32 [K10305]
Sgk2 (171497): serine/threonine-protein kinase Sgk2 [K13303; EC 2.7.11.1]
Sgk3 (171498): serine/threonine-protein kinase Sgk3 [K13304; EC 2.7.11.1]
Akt1 (24185): RAC-alpha serine/threonine-protein kinase [K04456; EC 2.7.11.1]
Cat (24248): catalase [K03781; EC 1.11.1.6]
Egfr (24329): epidermal growth factor receptor precursor [K04361; EC 2.7.10.1]
Foxg1 (24370): forkhead box protein G1 [K09385]
Grm1 (24414): metabotropic glutamate receptor 1 isoform alpha precursor [K04603]
Igf1 (24482): insulin-like growth factor I isoform d preproprotein [K05459]
Il6 (24498): interleukin-6 precursor [K05405]
Ins1 (24505): insulin-1 preproprotein [K04526]
Ins2 (24506): insulin-2 preproprotein [K04526]
Kras (24525): GTPase KRas [K07827]
Nras (24605): GTPase NRas [K07828]
Tnfsf10 (246775): tumor necrosis factor ligand superfamily member 10 [K04721]
Raf1 (24703): RAF proto-oncogene serine/threonine-protein kinase [K04366; EC 2.7.11.1]
Sod2 (24787): superoxide dismutase [Mn], mitochondrial precursor [K04564; EC 1.15.1.1]
Insr (24954): insulin receptor preproprotein [K04527; EC 2.7.10.1]
Gadd45a (25112): growth arrest and DNA damage-inducible protein GADD45 alpha [K04402]
Stat3 (25125): signal transducer and activator of transcription 3 [K04692]
Slc2a4 (25139): solute carrier family 2, facilitated glucose transporter member 4 [K07191]
Cdkn2b (25164): cyclin-dependent kinase 4 inhibitor B [K04685]
Ccnb1 (25203): G2/mitotic-specific cyclin-B1 [K05868]
Akt2 (25233): RAC-beta serine/threonine-protein kinase [K04456; EC 2.7.11.1]
Mapk10 (25272): mitogen-activated protein kinase 10 isoform 2 [K04440; EC 2.7.11.24]
Egf (25313): pro-epidermal growth factor precursor [K04357]
Il10 (25325): interleukin-10 precursor [K05443]
Faslg (25385): tumor necrosis factor ligand superfamily member 6 [K04389]
Irs1 (25467): insulin receptor substrate 1 [K16172]
Pik3r1 (25513): phosphatidylinositol 3-kinase regulatory subunit alpha [K02649]
Plk1 (25515): serine/threonine-protein kinase PLK1 [K06631; EC 2.7.11.21]
Prkag1 (25520): 5'-AMP-activated protein kinase subunit gamma-1 [K07200]
Smad3 (25631): mothers against decapentaplegic homolog 3 [K23605]
G6pc1 (25634): glucose-6-phosphatase [K01084; EC 3.1.3.9]
Tgfb3 (25717): transforming growth factor beta-3 proprotein preproprotein [K13377]
Igf1r (25718): insulin-like growth factor 1 receptor precursor [K05087; EC 2.7.10.1]
Gadd45g (291005): growth arrest and DNA damage-inducible protein GADD45 gamma [K04402]
Ccng2 (29157): cyclin-G2 [K10146]
Hras (293621): GTPase HRas [K02833]
Irs2 (29376): insulin receptor substrate 2 [K07187]
Akt3 (29414): RAC-gamma serine/threonine-protein kinase [K04456; EC 2.7.11.1]
Foxo3 (294515): forkhead box protein O3 [K09408]
Skp2 (294790): S-phase kinase-associated protein 2 [K03875]
Il7r (294797): interleukin-7 receptor subunit alpha precursor [K05072]
Mapk13 (29513): mitogen-activated protein kinase 13 [K04441; EC 2.7.11.24]
Sgk1 (29517): serine/threonine-protein kinase Sgk1 isoform 1 [K13302; EC 2.7.11.1]
Homer1 (29546): homer protein homolog 1 [K15010]
Homer2 (29547): homer protein homolog 2 [K15010]
Homer3 (29548): homer protein homolog 3 [K15010]
Tgfbr1 (29591): TGF-beta receptor type-1 precursor [K04674; EC 2.7.11.30]
Rag2 (295953): V(D)J recombination-activating protein 2 [K10988]
S1pr1 (29733): sphingosine 1-phosphate receptor 1 [K04288]
Pik3r2 (29741): phosphatidylinositol 3-kinase regulatory subunit beta [K02649]
Gadd45b (299626): growth arrest and DNA damage-inducible protein GADD45 beta [K04402]
Atm (300711): serine-protein kinase ATM [K04728; EC 2.7.11.1]
Prkag3 (301518): 5'-AMP-activated protein kinase subunit gamma-3 [K07200]
Foxo4 (302415): forkhead box protein O4 [K12358]
G6pc3 (303565): glucose-6-phosphatase 3 [K01084; EC 3.1.3.9]
Bcl6 (303836): B-cell lymphoma 6 protein [K15618]
Klf2 (306330): Krueppel-like factor 2 [K17845]
Chuk (309361): inhibitor of nuclear factor kappa-B kinase subunit alpha [K04467; EC 2.7.11.10]
Sirt1 (309757): NAD-dependent protein deacetylase sirtuin-1 [K11411; EC 2.3.1.286]
Plk4 (310344): serine/threonine-protein kinase PLK4 [K08863; EC 2.7.11.21]
Stk4 (311622): serine/threonine-protein kinase 4 [K04411]
Foxo6 (313558): forkhead box protein O6 isoform X2 [K17847]
Sos1 (313845): son of sevenless homolog 1 [K03099]
Stk11 (314621): serine/threonine-protein kinase STK11 [K07298; EC 2.7.11.1]
S1pr4 (314649): sphingosine 1-phosphate receptor 4 [K04293]
Mdm2 (314856): E3 ubiquitin-protein ligase Mdm2 [K06643; EC 2.3.2.27]
Irs4 (315350): LOW QUALITY PROTEIN: insulin receptor substrate 4 [K17446]
Ccnb3 (317389): G2/mitotic-specific cyclin-B3 isoform X2 [K21771]
Usp7 (360471): ubiquitin carboxyl-terminal hydrolase 7 [K11838; EC 3.4.19.12]
Pck2 (361042): phosphoenolpyruvate carboxykinase [GTP], mitochondrial [K01596; EC 4.1.1.32]
Atg12 (361321): ubiquitin-like protein ATG12 [K08336]
Pck1 (362282): phosphoenolpyruvate carboxykinase, cytosolic [GTP] [K01596; EC 4.1.1.32]
Cdk2 (362817): cyclin-dependent kinase 2 [K02206; EC 2.7.11.22]
Ccnb2 (363088): G2/mitotic-specific cyclin-B2 [K21770]
Fbxo25 (364637): F-box only protein 25 [K10305]
Pik3cd (366508): phosphatidylinositol 4,5-bisphosphate 3-kinase catalytic subunit delta isoform [K00922; EC 2.7.1.153]
Hrasl1 (367858): GTPase HRas [K02833]
Prkag2 (373545): 5'-AMP-activated protein kinase subunit gamma-2 [K07200]
Cdkn2d (494444): cyclin-dependent kinase 4 inhibitor D [K06623]
Nlk (497961): serine/threonine-protein kinase NLK [K04468; EC 2.7.11.24]
Depp1 (500300): protein DEPP [K27679]
Smad4 (50554): mothers against decapentaplegic homolog 4 [K04501]
Pten (50557): phosphatidylinositol 3,4,5-trisphosphate 3-phosphatase and dual-specificity protein phosphatase PTEN [K01110; EC 3.1.3.16, 3.1.3.48, 3.1.3.67]
Mapk9 (50658): mitogen-activated protein kinase 9 isoform 2 [K04440; EC 2.7.11.24]
Mapk3 (50689): mitogen-activated protein kinase 3 [K04371; EC 2.7.11.24]
Crebbp (54244): histone lysine acetyltransferase CREBBP [K04498; EC 2.3.1.48]
Csnk1e (58822): casein kinase I [K08960; EC 2.7.11.1]
Ccnd1 (58919): G1/S-specific cyclin-D1 [K04503]
Plk3 (58936): serine/threonine-protein kinase PLK3 [K08862; EC 2.7.11.21]
Map2k2 (58960): dual specificity mitogen-activated protein kinase kinase 2 [K04369; EC 2.7.12.2]
Gabarap (58974): gamma-aminobutyric acid receptor-associated protein [K08341]
Tgfb1 (59086): transforming growth factor beta-1 proprotein precursor [K13375]
Mapk12 (60352): mitogen-activated protein kinase 12 [K04441; EC 2.7.11.24]
Prmt1 (60421): protein arginine N-methyltransferase 1 [K11434; EC 2.1.1.319]
Pik3r3 (60664): phosphatidylinositol 3-kinase regulatory subunit gamma [K02649]
Ccnd2 (64033): G1/S-specific cyclin-D2 [K10151]
Araf (64363): serine/threonine-protein kinase A-Raf isoform 1 [K08845; EC 2.7.11.1]
Bcl2l11 (64547): bcl-2-like protein 11 [K16341]
Prkab2 (64562): 5'-AMP-activated protein kinase subunit beta-2 [K07199]
Gabarapl2 (64670): gamma-aminobutyric acid receptor-associated protein-like 2 [K08341]
Agap2 (65218): arf-GAP with GTPase, ANK repeat and PH domain-containing protein 2 [K17848]
Prkaa1 (65248): 5'-AMP-activated protein kinase catalytic subunit alpha-1 [K07198; EC 2.7.11.31]
Gabarapl1 (689161): gamma-aminobutyric acid receptor-associated protein-like 1 [K08341]
Mapk11 (689314): mitogen-activated protein kinase 11 [K04441; EC 2.7.11.24]
Setd7 (689954): histone-lysine N-methyltransferase SETD7 [K11431; EC 2.1.1.364]
Prkaa2 (78975): 5'-AMP-activated protein kinase catalytic subunit alpha-2 [K07198; EC 2.7.11.31]
Grb2 (81504): growth factor receptor-bound protein 2 [K04364]
Mapk14 (81649): mitogen-activated protein kinase 14 [K04441; EC 2.7.11.24]
Pdpk1 (81745): 3-phosphoinositide-dependent protein kinase 1 [K06276; EC 2.7.11.1]
Rbl2 (81758): retinoblastoma-like protein 2 [K16332]
Tgfb2 (81809): transforming growth factor beta-2 proprotein precursor [K13376]
Tgfbr2 (81810): TGF-beta receptor type-2 precursor [K04388; EC 2.7.11.30]
Cdkn1b (83571): cyclin-dependent kinase inhibitor 1B [K06624]
Plk2 (83722): serine/threonine-protein kinase PLK2 [K08861; EC 2.7.11.21]
Prkab1 (83803): 5'-AMP-activated protein kinase subunit beta-1 [K07199]
Irs3 (84021): insulin receptor substrate 3 [K17445]
Ikbkb (84351): inhibitor of nuclear factor kappa-B kinase subunit beta [K07209; EC 2.7.11.10]
Bnip3 (84480): BCL2/adenovirus E1B 19 kDa protein-interacting protein 3 [K15464]
Foxo1 (84482): forkhead box protein O1 [K07201]
Rag1 (84600): V(D)J recombination-activating protein 1 [K10628; EC 2.3.2.27]
Pik3cb (85243): phosphatidylinositol 4,5-bisphosphate 3-kinase catalytic subunit beta isoform [K00922; EC 2.7.1.153]
Sos2 (85384): son of sevenless homolog 2 [K03099]

## Compounds on the reference map, across all species
ADP; AMP; L-Glutamate; D-Glucose; Phosphatidylinositol-3,4,5-trisphosphate

## Related pathways
Glycolysis / Gluconeogenesis; Citrate cycle (TCA cycle); Oxidative phosphorylation; MAPK signaling pathway; Cell cycle; Ubiquitin mediated proteolysis; Autophagy - animal; PI3K-Akt signaling pathway; Apoptosis; TGF-beta signaling pathway; JAK-STAT signaling pathway; Insulin signaling pathway

## References
Glauser DA and Schlegel W. The emerging role of FOXO transcription factors in pancreatic beta cells. J Endocrinol 193:195-207 (2007) doi:10.1677/JOE-06-0191
van der Horst A and Burgering BM. Stressing the role of FoxO proteins in lifespan and disease. Nat Rev Mol Cell Biol 8:440-50 (2007) doi:10.1038/nrm2190
Zhang X et al. Akt, FoxO and regulation of apoptosis. Biochim Biophys Acta 1813:1978-86 (2011) doi:10.1016/j.bbamcr.2011.03.010
Eijkelenboom A and Burgering BM. FOXOs: signalling integrators for homeostasis maintenance. Nat Rev Mol Cell Biol 14:83-97 (2013) doi:10.1038/nrm3507
Daitoku H and Fukamizu A. FOXO transcription factors in the regulatory networks of longevity. J Biochem 141:769-74 (2007) doi:10.1093/jb/mvm104
Hedrick SM. The cunning little vixen: Foxo and the cycle of life and death. Nat Immunol 10:1057-63 (2009) doi:10.1038/ni.1784
Coffer PJ and Burgering BM. Forkhead-box transcription factors and their role in the immune system. Nat Rev Immunol 4:889-99 (2004) doi:10.1038/nri1488
Ro SH et al. FoxOs in neural stem cell fate decision. Arch Biochem Biophys 534:55-63 (2013) doi:10.1016/j.abb.2012.07.017
Maiese K et al. OutFOXOing disease and disability: the therapeutic potential of targeting FoxO proteins. Trends Mol Med 14:219-27 (2008) doi:10.1016/j.molmed.2008.03.002
Hagenbuchner J and Ausserlechner MJ. Mitochondria and FOXO3: breath or die. Front Physiol 4:147 (2013) doi:10.3389/fphys.2013.00147
Maiese K et al. "Sly as a FOXO": new paths with Forkhead signaling in the brain. Curr Neurovasc Res 4:295-302 (2007) doi:10.2174/156720207782446306
Oh HM et al. STAT3 protein interacts with Class O Forkhead transcription factors in the cytoplasm and regulates nuclear/cytoplasmic localization of FoxO1 and FoxO3a proteins in CD4(+) T cells. J Biol Chem 287:30436-43 (2012) doi:10.1074/jbc.M112.359661
Huang H and Tindall DJ. Regulation of FOXO protein stability via ubiquitination and proteasome degradation. Biochim Biophys Acta 1813:1961-4 (2011) doi:10.1016/j.bbamcr.2011.01.007
Greer EL and Brunet A. FOXO transcription factors at the interface between longevity and tumor suppression. Oncogene 24:7410-25 (2005) doi:10.1038/sj.onc.1209086
Seoane J et al. Integration of Smad and forkhead pathways in the control of neuroepithelial and glioblastoma cell proliferation. Cell 117:211-23 (2004) doi:10.1016/S0092-8674(04)00298-3
Yamagata K et al. Arginine methylation of FOXO transcription factors inhibits their phosphorylation by Akt. Mol Cell 32:221-31 (2008) doi:10.1016/j.molcel.2008.09.013
van der Horst A et al. FOXO4 transcriptional activity is regulated by monoubiquitination and USP7/HAUSP. Nat Cell Biol 8:1064-73 (2006) doi:10.1038/ncb1469
Zhang Y et al. FoxO family members in cancer. Cancer Biol Ther 12:253-9 (2011) doi:10.4161/cbt.12.4.15954
Van Der Heide LP et al. The ins and outs of FoxO shuttling: mechanisms of FoxO translocation and transcriptional regulation. Biochem J 380:297-309 (2004) doi:10.1042/BJ20040167
